A KEGG organism pathway
Organism: Citrobacter arsenatis (Prokaryotes > Bacteria > Enterobacteria > Citrobacter)
The steps and any description are KEGG's general ones. This genome's genes are matched to them by orthology.

Reactions:
- Methylphosphonate => alpha-D-Ribose 1-methylphosphonate 5-triphosphate. ATP + Methylphosphonate <=> alpha-D-Ribose 1-methylphosphonate 5-triphosphate + Adenine (R10185, EC 2.7.8.37). Catalysed by alpha-D-ribose 1-methylphosphonate 5-triphosphate synthase subunit PhnL: phnL (E1B03_02995); alpha-D-ribose 1-methylphosphonate 5-triphosphate synthase subunit PhnI: E1B03_03010; alpha-D-ribose 1-methylphosphonate 5-triphosphate synthase subunit PhnH: phnH (E1B03_03015); alpha-D-ribose 1-methylphosphonate 5-triphosphate synthase subunit PhnG: phnG (E1B03_03020).
- alpha-D-Ribose 1-methylphosphonate 5-triphosphate => alpha-D-Ribose 1-methylphosphonate 5-phosphate. alpha-D-Ribose 1-methylphosphonate 5-triphosphate + H2O <=> alpha-D-Ribose 1-methylphosphonate 5-phosphate + Diphosphate (R10186, EC 3.6.1.63). Catalysed by alpha-D-ribose 1-methylphosphonate 5-triphosphate diphosphatase: phnM (E1B03_02990).
- alpha-D-Ribose 1-methylphosphonate 5-phosphate => Methane + alpha-D-Ribose 1,2-cyclic phosphate 5-phosphate. alpha-D-Ribose 1-methylphosphonate 5-phosphate + S-Adenosyl-L-methionine + Reduced acceptor <=> alpha-D-Ribose 1,2-cyclic phosphate 5-phosphate + Methane + L-Methionine + 5'-Deoxyadenosine + Acceptor (R10204, EC 4.7.1.1). Catalysed by alpha-D-ribose 1-methylphosphonate 5-phosphate C-P lyase: phnJ (E1B03_03005).
- alpha-D-Ribose 1,2-cyclic phosphate 5-phosphate => D-Ribose 1,5-bisphosphate. alpha-D-Ribose 1,2-cyclic phosphate 5-phosphate + H2O <=> D-Ribose 1,5-bisphosphate (R10205, EC 3.1.4.55). Catalysed by phosphoribosyl 1,2-cyclic phosphate phosphodiesterase: phnP (E1B03_02975), E1B03_20400.
- N-Trimethyl-2-aminoethylphosphonate => CMP-N-trimethyl-2-aminoethylphosphonate. CTP + N-Trimethyl-2-aminoethylphosphonate <=> Diphosphate + CMP-N-trimethyl-2-aminoethylphosphonate (R02590, EC 2.7.7.15). Catalysed by choline-phosphate cytidylyltransferase: E1B03_05750.
- 2-Aminoethylphosphonate => 2-Acetamidoethylphosphonate. Acetyl-CoA + 2-Aminoethylphosphonate <=> 2-Acetamidoethylphosphonate + CoA (R11479, EC 2.3.1.280). Catalysed by (aminoalkyl)phosphonate N-acetyltransferase / [protein]-L-lysine N-acetyltransferase: phnO (E1B03_02980).

The pathway described above: Phosphonate and phosphinate metabolism - Citrobacter arsenatis
KEGG pathway cars00440
Class: Metabolism > Metabolism of other amino acids

Natural products containing carbon-phosphorous bonds, so-called C-P compounds, are derivatives of phosphonate and phosphinate with substitution of alkyl group for hydrogen of phosphorus-hydrogen bonds. C-P compounds have been found in many organisms, but only protists and bacteria, mostly Actinobacteria, have biosynthetic capacity. A common reaction in the biosynthetic pathway is C-P bond forming reaction from phosphoenolpyruvate (PEP) to phosphonopyruvate (PnPy) catalyzed by PEP phosphomutase. 2-Aminoethylphosphonate (AEP) is the most abundant C-P compound in the natural world. AEP derivatives include phosphonoprotein, phosphonoglycan, and phosphonolipid. Other known C-P compounds are bioactive substances used in medicine (antibiotics) and agriculture (herbicide) such as fosfomycin, FR-33289, rhizocticin, and bialaphos.
